Tetrahydrobiopterin metabolism in Turicibacter sanguinis ERR1022367
Subsystem of AGORA2 Turicibacter sanguinis ERR1022367, a genome-scale metabolic model of Turicibacter sanguinis ERR1022367, version 2.01. It holds 3 reactions and 3 genes.

- 6,7-dihydrobiopterin + H+ + NADH -> NAD+ + 5,6,7,8-tetrahydrobiopterin in the cytosol. 6, 7-Dihydropteridine Reductase (EC 1.5.1.34), encoded by ERR1022367.contigs.RAST.CDS.616. MetaNetX MNXR97436.
- GTP + H2O -> 7,8-dihydroneopterin 3-triphosphate(4-) + Formate + H+ in the cytosol. GTP Cyclohydrolase I (EC 3.5.4.16), encoded by ERR1022367.contigs.RAST.CDS.245 or ERR1022367.contigs.RAST.CDS.2140. Rhea 17476; KEGG R00424; MetaNetX MNXR100453.
- 6,7-dihydrobiopterin + H+ + NADPH -> NADP+ + 5,6,7,8-tetrahydrobiopterin in the cytosol. NADPH:6, 7-Dihydropteridine Oxidoreductase Ec:1.5.1.34, encoded by ERR1022367.contigs.RAST.CDS.616. MetaNetX MNXR105334.